Phosphatidylcholine biosynthesis in Manacus vitellinus

Class: Phospholipid metabolism. Proteins placed by automatic annotation (unreviewed entries).

Sub-pathway: phosphatidylcholine from phosphocholine
Step 1 of 2: choline-phosphate cytidylyltransferase (EC 2.7.7.15). Genes: N305_11203 (A0A093Q668), N305_01896 (A0A093SFF6)
  phosphocholine + CTP + H(+) = CDP-choline + diphosphate [RHEA:18997]

Not placed at a step:
Member. Genes: N305_14892 (A0A093Q798)
  1-hexadecanoyl-2-(4Z,7Z,10Z,13Z,16Z,19Z-docosahexaenoyl)-sn-glycero-3-phospho-N-methylethanolamine + S-adenosyl-L-methionine = 1-hexadecanoyl-2-(4Z,7Z,10Z,13Z,16Z,19Z-docosahexaenoyl)-sn-glycero-3-phospho-N,N-dimethylethanolamine + S-adenosyl-L-homocysteine + H(+) [RHEA:70767]
  1,2-di-(9Z,12Z-octadecadienoyl)-sn-glycero-3-phospho-N,N-dimethylethanolamine + S-adenosyl-L-methionine = 1,2-di-(9Z,12Z-octadecadienoyl)-sn-glycero-3-phosphocholine + S-adenosyl-L-homocysteine + H(+) [RHEA:70747]
  1,2-di-(9Z-octadecenoyl)-sn-glycero-3-phospho-N-methylethanolamine + S-adenosyl-L-methionine = 1,2-di-(9Z-octadecenoyl)-sn-glycero-3-phospho-N,N-dimethylethanolamine + S-adenosyl-L-homocysteine + H(+) [RHEA:46112]
  1,2-di-(9Z-octadecenoyl)-sn-glycero-3-phosphoethanolamine + S-adenosyl-L-methionine = 1,2-di-(9Z-octadecenoyl)-sn-glycero-3-phospho-N-methylethanolamine + S-adenosyl-L-homocysteine + H(+) [RHEA:70619]
  1,2-di-(9Z,12Z-octadecadienoyl)-sn-glycero-3-phospho-N-methylethanolamine + S-adenosyl-L-methionine = 1,2-di-(9Z,12Z-octadecadienoyl)-sn-glycero-3-phospho-N,N-dimethylethanolamine + S-adenosyl-L-homocysteine + H(+) [RHEA:70743]
  1,2-di-(9Z,12Z,15Z-octadecatrienoyl)-sn-glycero-3-phospho-N,N-dimethylethanolamine + S-adenosyl-L-methionine = 1,2-di-(9Z,12Z,15Z-octadecatrienoyl)-sn-glycero-3-phosphocholine + S-adenosyl-L-homocysteine + H(+) [RHEA:70759]
  1,2-di-(9Z,12Z,15Z-octadecatrienoyl)-sn-glycero-3-phospho-N-methylethanolamine + S-adenosyl-L-methionine = 1,2-di-(9Z,12Z,15Z-octadecatrienoyl)-sn-glycero-3-phospho-N,N-dimethylethanolamine + S-adenosyl-L-homocysteine + H(+) [RHEA:70755]
  1,2-di-(9Z,12Z,15Z-octadecatrienoyl)-sn-glycero-3-phosphoethanolamine + S-adenosyl-L-methionine = 1,2-di-(9Z,12Z,15Z-octadecatrienoyl)-sn-glycero-3-phospho-N-methylethanolamine + S-adenosyl-L-homocysteine + H(+) [RHEA:70751]
  1,2-di-(9Z,12Z-octadecadienoyl)-sn-glycero-3-phosphoethanolamine + S-adenosyl-L-methionine = 1,2-di-(9Z,12Z-octadecadienoyl)-sn-glycero-3-phospho-N-methylethanolamine + S-adenosyl-L-homocysteine + H(+) [RHEA:70739]
  1,2-di-(9Z-octadecenoyl)-sn-glycero-3-phospho-N,N-dimethylethanolamine + S-adenosyl-L-methionine = 1,2-di-(9Z-octadecenoyl)-sn-glycero-3-phosphocholine + S-adenosyl-L-homocysteine + H(+) [RHEA:70623]
  1-hexadecanoyl-2-(4Z,7Z,10Z,13Z,16Z,19Z-docosahexaenoyl)-sn-glycero-3-phosphoethanolamine + S-adenosyl-L-methionine = 1-hexadecanoyl-2-(4Z,7Z,10Z,13Z,16Z,19Z-docosahexaenoyl)-sn-glycero-3-phospho-N-methylethanolamine + S-adenosyl-L-homocysteine + H(+) [RHEA:70763]
  1-hexadecanoyl-2-(4Z,7Z,10Z,13Z,16Z,19Z-docosahexaenoyl)-sn-glycero-3-phospho-N,N-dimethylethanolamine + S-adenosyl-L-methionine = 1-hexadecanoyl-2-(4Z,7Z,10Z,13Z,16Z,19Z-docosahexaenoyl)-sn-glycero-3-phosphocholine + S-adenosyl-L-homocysteine + H(+) [RHEA:70771]
